LPS lipid A biosynthesis in Mangrovibacterium marinum

Class: Bacterial outer membrane biogenesis. Proteins placed by automatic annotation (unreviewed entries).

Member: UDP-3-O-(3-hydroxymyristoyl)glucosamine N-acyltransferase (EC 2.3.1.191). Genes: lpxD (C8N47_11935, A0A2T5BYK8)
  a UDP-3-O-[(3R)-3-hydroxyacyl]-alpha-D-glucosamine + a (3R)-hydroxyacyl-[ACP] = a UDP-2-N,3-O-bis[(3R)-3-hydroxyacyl]-alpha-D-glucosamine + holo-[ACP] + H(+) [RHEA:53836]
